Coenzyme A biosynthesis in Actinopolymorpha rutila

Class: Cofactor biosynthesis. Proteins placed by automatic annotation (unreviewed entries).

Sub-pathway: CoA from (R)-pantothenate
Step 1 of 5: pantothenate kinase (EC 2.7.1.33). Genes: coaA (F4554_004458, A0A852ZS44), coaX (F4554_005287, A0A852ZTE3)
  (R)-pantothenate + ATP = (R)-4'-phosphopantothenate + ADP + H(+) [RHEA:16373]
Step 3 of 5: phosphopantothenoylcysteine decarboxylase (EC 4.1.1.36); phosphopantothenate--cysteine ligase (CTP) (EC 6.3.2.5). Genes: coaBC (F4554_003181, A0A852ZE19)
  N-[(R)-4-phosphopantothenoyl]-L-cysteine + H(+) = (R)-4'-phosphopantetheine + CO2 [RHEA:16793]
  (R)-4'-phosphopantothenate + L-cysteine + CTP = N-[(R)-4-phosphopantothenoyl]-L-cysteine + CMP + diphosphate + H(+) [RHEA:19397]
Step 4 of 5: pantetheine-phosphate adenylyltransferase (EC 2.7.7.3). Genes: coaD (F4554_001972, A0A852Z8R7)
  (R)-4'-phosphopantetheine + ATP + H(+) = 3'-dephospho-CoA + diphosphate [RHEA:19801]
Step 5 of 5: dephospho-CoA kinase (EC 2.7.1.24). Genes: coaE (F4554_002548, A0A852ZL36)
  3'-dephospho-CoA + ATP = ADP + CoA + H(+) [RHEA:18245]
